Xylan degradation in Ruminiclostridium cellulolyticum H10

Class: Glycan degradation. Proteins placed by automatic annotation (unreviewed entries).

Other members. Genes: Ccel_1866 (B8I371), Ccel_0750 (B8I7X1)
